Tetrahydrofolylpolyglutamate biosynthesis in Branchiostoma lanceolatum

Class: Cofactor biosynthesis. Proteins placed by automatic annotation (unreviewed entries).

Member: tetrahydrofolate synthase (EC 6.3.2.17). Genes: FPGS (BLAG_LOCUS24057, A0A8K0EZM2)
  (6S)-5,6,7,8-tetrahydrofolyl-(gamma-L-Glu)(n) + L-glutamate + ATP = (6S)-5,6,7,8-tetrahydrofolyl-(gamma-L-Glu)(n+1) + ADP + phosphate + H(+) [RHEA:10580]
